MapMan bin: Protein biosynthesis > ribosome biogenesis > small ribosomal subunit (SSU) > SSU processome > pre-40S ribosomal subunit nuclear assembly
Species: Selaginella moellendorffii
Database: MapMan bin assignment (PLAZA 5.0)
Identifier: 17.1.3.2.1
Parent bin: Protein biosynthesis > ribosome biogenesis > small ribosomal subunit (SSU) > SSU processome
Child terms with annotated genes: Protein biosynthesis > ribosome biogenesis > small ribosomal subunit (SSU) > SSU processome > pre-40S ribosomal subunit nuclear assembly > MPP10 module (5); Protein biosynthesis > ribosome biogenesis > small ribosomal subunit (SSU) > SSU processome > pre-40S ribosomal subunit nuclear assembly > assembly factor (UTP7) (1); Protein biosynthesis > ribosome biogenesis > small ribosomal subunit (SSU) > SSU processome > pre-40S ribosomal subunit nuclear assembly > assembly factor (UTP14) (2); Protein biosynthesis > ribosome biogenesis > small ribosomal subunit (SSU) > SSU processome > pre-40S ribosomal subunit nuclear assembly > assembly factor (UTP11) (1); Protein biosynthesis > ribosome biogenesis > small ribosomal subunit (SSU) > SSU processome > pre-40S ribosomal subunit nuclear assembly > assembly factor (NOC4) (1); Protein biosynthesis > ribosome biogenesis > small ribosomal subunit (SSU) > SSU processome > pre-40S ribosomal subunit nuclear assembly > assembly factor (SWA3/RH36) (1); Protein biosynthesis > ribosome biogenesis > small ribosomal subunit (SSU) > SSU processome > pre-40S ribosomal subunit nuclear assembly > assembly factor (FAP7) (1); Protein biosynthesis > ribosome biogenesis > small ribosomal subunit (SSU) > SSU processome > pre-40S ribosomal subunit nuclear assembly > UtpA module (3); Protein biosynthesis > ribosome biogenesis > small ribosomal subunit (SSU) > SSU processome > pre-40S ribosomal subunit nuclear assembly > UtpB module (6); Protein biosynthesis > ribosome biogenesis > small ribosomal subunit (SSU) > SSU processome > pre-40S ribosomal subunit nuclear assembly > UtpC module (3); Protein biosynthesis > ribosome biogenesis > small ribosomal subunit (SSU) > SSU processome > pre-40S ribosomal subunit nuclear assembly > assembly factor (ENP1) (1); Protein biosynthesis > ribosome biogenesis > small ribosomal subunit (SSU) > SSU processome > pre-40S ribosomal subunit nuclear assembly > assembly factor (Sof1) (1); Protein biosynthesis > ribosome biogenesis > small ribosomal subunit (SSU) > SSU processome > pre-40S ribosomal subunit nuclear assembly > assembly factor (Rrp9/YAO1) (1); Protein biosynthesis > ribosome biogenesis > small ribosomal subunit (SSU) > SSU processome > pre-40S ribosomal subunit nuclear assembly > assembly factor (RRP5) (1)

Protein biosynthesis > ribosome biogenesis > small ribosomal subunit (SSU) > SSU processome > pre-40S ribosomal subunit nuclear assembly > MPP10 module (5):
- SMO089G0012
- SMO118G0432
- SMO275G0031
- SMO302G0020
- SMO367G0656

Protein biosynthesis > ribosome biogenesis > small ribosomal subunit (SSU) > SSU processome > pre-40S ribosomal subunit nuclear assembly > assembly factor (UTP7) (1):
SMO367G1111

Protein biosynthesis > ribosome biogenesis > small ribosomal subunit (SSU) > SSU processome > pre-40S ribosomal subunit nuclear assembly > assembly factor (UTP14) (2):
SMO146G0006, SMO146G0364

Protein biosynthesis > ribosome biogenesis > small ribosomal subunit (SSU) > SSU processome > pre-40S ribosomal subunit nuclear assembly > assembly factor (UTP11) (1):
- SMO367G0994

Protein biosynthesis > ribosome biogenesis > small ribosomal subunit (SSU) > SSU processome > pre-40S ribosomal subunit nuclear assembly > assembly factor (NOC4) (1):
SMO338G0043

Protein biosynthesis > ribosome biogenesis > small ribosomal subunit (SSU) > SSU processome > pre-40S ribosomal subunit nuclear assembly > assembly factor (SWA3/RH36) (1):
SMO228G0036

Protein biosynthesis > ribosome biogenesis > small ribosomal subunit (SSU) > SSU processome > pre-40S ribosomal subunit nuclear assembly > assembly factor (FAP7) (1):
- SMO367G1131

Protein biosynthesis > ribosome biogenesis > small ribosomal subunit (SSU) > SSU processome > pre-40S ribosomal subunit nuclear assembly > UtpA module (3):
- SMO119G0317
- SMO358G0582
- SMO367G0860

Protein biosynthesis > ribosome biogenesis > small ribosomal subunit (SSU) > SSU processome > pre-40S ribosomal subunit nuclear assembly > UtpB module (6):
SMO356G0724, SMO358G0628, SMO361G0562, SMO203G0067, SMO144G0213, SMO356G0696

Protein biosynthesis > ribosome biogenesis > small ribosomal subunit (SSU) > SSU processome > pre-40S ribosomal subunit nuclear assembly > UtpC module (3):
- SMO347G0575
- SMO196G0176
- SMO234G0023

Protein biosynthesis > ribosome biogenesis > small ribosomal subunit (SSU) > SSU processome > pre-40S ribosomal subunit nuclear assembly > assembly factor (ENP1) (1):
SMO358G0130

Protein biosynthesis > ribosome biogenesis > small ribosomal subunit (SSU) > SSU processome > pre-40S ribosomal subunit nuclear assembly > assembly factor (Sof1) (1):
SMO347G0106

Protein biosynthesis > ribosome biogenesis > small ribosomal subunit (SSU) > SSU processome > pre-40S ribosomal subunit nuclear assembly > assembly factor (Rrp9/YAO1) (1):
SMO146G0033

Protein biosynthesis > ribosome biogenesis > small ribosomal subunit (SSU) > SSU processome > pre-40S ribosomal subunit nuclear assembly > assembly factor (RRP5) (1):
- SMO137G0021
